# Amino acid metabolism > biosynthesis > shikimate family > shikimate pathway > 3-dehydroquinate dehydratase and shikimate dehydrogenase

Organism: Galdieria sulphuraria
Source: MapMan bin assignment (Mercator4 X4, Ensembl Plants 39)

Genes assigned to this bin (1):
- Gasu_01510 (bifunctional 3-hydroquinate dehydratase/shikimate 5-dehydrogenase)

Identifier: 4.1.5.1.3
Parent bin: Amino acid metabolism > biosynthesis > shikimate family > shikimate pathway
